Organism: Natrinema longum. Proteins placed by automatic annotation (unreviewed entries).

Other members. Genes: J0X27_01925 (A0A8A2UA97)

Pathway: UDP-alpha-D-xylose biosynthesis (nucleotide-sugar biosynthesis) in Natrinema longum.
